Pathway: Glyoxylate and dicarboxylate metabolism - Desulfovectis peckii JCM 17209
KEGG pathway dpk00630
Organism: Desulfovectis peckii JCM 17209
Projected from a reference pathway through KEGG orthologs, so not all of it need apply to this organism.
Only part of this genome's gene assignments is listed here.
Class: Metabolism > Carbohydrate metabolism

Reactions:
* Glycine => Ammonia. Glycine + Tetrahydrofolate + NAD+ <=> 5,10-Methylenetetrahydrofolate + Ammonia + CO2 + NADH + H+ (R01221, EC 1.4.1.27). Catalysed by dihydrolipoyl dehydrogenase: lpdA (JCM17209_09220); glycine cleavage system T protein (aminomethyltransferase): gcvT (JCM17209_17710).
* Acetate => Acetyl-CoA. ATP + Acetate + CoA <=> AMP + Diphosphate + Acetyl-CoA (R00235, EC 6.2.1.1). Catalysed by acetyl-CoA synthetase: acs (JCM17209_01140).
